Regulon: Cagra.4153s0023 targets
Species: Capsella grandiflora
Database: PlantRegMap
Method: promoter scan with the factor's binding motif, no further support

Genes with the motif in their promoter (381):
Cagra.0043s0015, Cagra.0043s0019, Cagra.0050s0135, Cagra.0056s0029, Cagra.0062s0026, Cagra.0077s0023, Cagra.0086s0023, Cagra.0086s0043, Cagra.0090s0026, Cagra.0096s0004, Cagra.0096s0041, Cagra.0096s0049, Cagra.0110s0011, Cagra.0114s0037, Cagra.0133s0007, Cagra.0133s0008, Cagra.0133s0118, Cagra.0133s0119, Cagra.0133s0127, Cagra.0134s0001, Cagra.0147s0005, Cagra.0147s0024, Cagra.0147s0025, Cagra.0154s0006, Cagra.0173s0010,
Cagra.0193s0002, Cagra.0196s0004, Cagra.0216s0025, Cagra.0239s0003, Cagra.0239s0014, Cagra.0239s0015, Cagra.0239s0036, Cagra.0239s0055, Cagra.0248s0024, Cagra.0248s0025, Cagra.0255s0021, Cagra.0255s0037, Cagra.0277s0003, Cagra.0301s0025, Cagra.0301s0033, Cagra.0301s0044, Cagra.0316s0027, Cagra.0338s0009, Cagra.0349s0001, Cagra.0349s0003, Cagra.0380s0022, Cagra.0402s0052, Cagra.0407s0006, Cagra.0407s0007, Cagra.0418s0015,
Cagra.0418s0016, Cagra.0430s0007, Cagra.0434s0032, Cagra.0434s0069, Cagra.0450s0032, Cagra.0531s0014, Cagra.0535s0007, Cagra.0542s0025, Cagra.0551s0062, Cagra.0551s0064, Cagra.0568s0141, Cagra.0568s0165, Cagra.0568s0222, Cagra.0569s0011, Cagra.0578s0071, Cagra.0578s0082, Cagra.0596s0004, Cagra.0596s0024, Cagra.0596s0031, Cagra.0605s0040, Cagra.0605s0059, Cagra.0605s0070, Cagra.0612s0008, Cagra.0612s0013, Cagra.0612s0051,
Cagra.0635s0018, Cagra.0645s0022, Cagra.0664s0060, Cagra.0684s0028, Cagra.0686s0034, Cagra.0686s0054, Cagra.0690s0001, Cagra.0690s0011, Cagra.0690s0012, Cagra.0712s0030, Cagra.0736s0005, Cagra.0736s0027, Cagra.0751s0018, Cagra.0799s0017, Cagra.0805s0011, Cagra.0834s0026, Cagra.0891s0077, Cagra.0897s0074, Cagra.0917s0006, Cagra.0917s0022, Cagra.0917s0026, Cagra.0932s0005, Cagra.0993s0048, Cagra.0993s0049, Cagra.0993s0069,
Cagra.1004s0002, Cagra.10198s0003, Cagra.1043s0018, Cagra.10445s0010, Cagra.10445s0011, Cagra.10496s0001, Cagra.10664s0002, Cagra.1078s0006, Cagra.1080s0008, Cagra.10834s0002, Cagra.1085s0027, Cagra.1085s0033, Cagra.1085s0034, Cagra.1085s0077, Cagra.1103s0006, Cagra.1111s0030, Cagra.1125s0002, Cagra.11315s0006, Cagra.11502s0002, Cagra.1150s0031, Cagra.1183s0005, Cagra.1194s0010, Cagra.1194s0042, Cagra.1225s0102, Cagra.1225s0104,
Cagra.1226s0042, Cagra.1226s0078, Cagra.1226s0108, Cagra.12402s0001, Cagra.12607s0001, Cagra.1262s0018, Cagra.1262s0026, Cagra.13056s0008, Cagra.1310s0002, Cagra.13389s0008, Cagra.1361s0005, Cagra.1361s0024, Cagra.1361s0060, Cagra.1365s0003, Cagra.1365s0004, Cagra.1365s0024, Cagra.1372s0023, Cagra.1372s0024, Cagra.13768s0013, Cagra.1383s0013, Cagra.1383s0061, Cagra.1393s0001, Cagra.1393s0002, Cagra.1393s0003, Cagra.1410s0003,
Cagra.14421s0003, Cagra.14503s0002, Cagra.1472s0009, Cagra.14813s0002, Cagra.1504s0038, Cagra.1508s0072, Cagra.15463s0004, Cagra.1554s0002, Cagra.1561s0006, Cagra.16117s0001, Cagra.16119s0001, Cagra.16209s0004, Cagra.1629s0023, Cagra.1629s0027, Cagra.1629s0042, Cagra.1642s0007, Cagra.1642s0092, Cagra.16435s0017, Cagra.16459s0001, Cagra.1670s0019, Cagra.1670s0022, Cagra.1671s0003, Cagra.1671s0004, Cagra.1671s0005, Cagra.1671s0132,
Cagra.1671s0201, Cagra.1671s0233, Cagra.1671s0325, Cagra.1671s0332, Cagra.1671s0333, Cagra.1671s0342, Cagra.1671s0368, Cagra.1671s0372, Cagra.1671s0395, Cagra.1671s0409, Cagra.1681s0016, Cagra.1725s0050, Cagra.1725s0063, Cagra.1725s0065, Cagra.17269s0001, Cagra.1744s0017, Cagra.1772s0014, Cagra.1772s0015, Cagra.1772s0022, Cagra.1777s0028, Cagra.1822s0056, Cagra.1822s0070, Cagra.1822s0082, Cagra.18315s0005, Cagra.1838s0012,
Cagra.1917s0006, Cagra.1952s0001, Cagra.1954s0009, Cagra.1954s0013, Cagra.19572s0004, Cagra.1957s0007, Cagra.1957s0008, Cagra.1961s0006, Cagra.1961s0056, Cagra.1961s0080, Cagra.1961s0099, Cagra.1968s0049, Cagra.1968s0103, Cagra.1968s0133, Cagra.1981s0023, Cagra.1981s0028, Cagra.2007s0027, Cagra.20130s0001, Cagra.20132s0008, Cagra.2093s0011, Cagra.2097s0016, Cagra.2098s0017, Cagra.2098s0027, Cagra.2098s0047, Cagra.2104s0028,
Cagra.2117s0062, Cagra.2129s0008, Cagra.2171s0010, Cagra.2175s0008, Cagra.2175s0013, Cagra.2178s0004, Cagra.2179s0004, Cagra.2179s0005, Cagra.2179s0019, Cagra.2179s0045, Cagra.2197s0027, Cagra.2236s0017, Cagra.2238s0084, Cagra.2252s0001, Cagra.23298s0001, Cagra.2337s0004, Cagra.2346s0017, Cagra.2350s0055, Cagra.2374s0043, Cagra.2374s0044, Cagra.2381s0002, Cagra.23824s0002, Cagra.23907s0011, Cagra.23907s0012, Cagra.2407s0002,
Cagra.2407s0004, Cagra.2428s0008, Cagra.24542s0001, Cagra.2460s0007, Cagra.2460s0024, Cagra.2471s0009, Cagra.2475s0001, Cagra.24760s0001, Cagra.2489s0003, Cagra.25155s0002, Cagra.2515s0014, Cagra.2516s0017, Cagra.2519s0002, Cagra.2527s0002, Cagra.2542s0001, Cagra.2566s0011, Cagra.2611s0002, Cagra.2622s0024, Cagra.2636s0005, Cagra.2637s0006, Cagra.2675s0002, Cagra.2675s0009, Cagra.27358s0001, Cagra.2771s0005, Cagra.2776s0012,
Cagra.2793s0006, Cagra.2848s0041, Cagra.2897s0024, Cagra.2925s0012, Cagra.2968s0002, Cagra.2991s0038, Cagra.3132s0006, Cagra.3134s0011, Cagra.3136s0001, Cagra.3166s0027, Cagra.3166s0052, Cagra.3217s0018, Cagra.3285s0005, Cagra.3359s0009, Cagra.3392s0008, Cagra.3392s0009, Cagra.3449s0009, Cagra.3462s0001, Cagra.3467s0056, Cagra.3501s0089, Cagra.3501s0156, Cagra.3517s0013, Cagra.3519s0021, Cagra.3598s0010, Cagra.3598s0011,
Cagra.3598s0014, Cagra.3652s0002, Cagra.3675s0008, Cagra.3745s0020, Cagra.3756s0010, Cagra.3807s0033, Cagra.3821s0002, Cagra.4003s0008, Cagra.4003s0017, Cagra.4031s0033, Cagra.4063s0004, Cagra.4082s0017, Cagra.4085s0006, Cagra.4138s0038, Cagra.4169s0001, Cagra.4169s0006, Cagra.4190s0006, Cagra.4205s0011, Cagra.4222s0012, Cagra.4235s0002, Cagra.4247s0007, Cagra.4290s0015, Cagra.4395s0007, Cagra.4395s0060, Cagra.4395s0079,
Cagra.4395s0101, Cagra.4395s0135, Cagra.4395s0162, Cagra.4395s0190, Cagra.4396s0001, Cagra.4396s0029, Cagra.4396s0067, Cagra.4553s0029, Cagra.4622s0008, Cagra.4739s0012, Cagra.4739s0013, Cagra.5118s0042, Cagra.5163s0001, Cagra.5222s0009, Cagra.5235s0001, Cagra.5249s0001, Cagra.5393s0002, Cagra.5414s0044, Cagra.5437s0001, Cagra.5497s0002, Cagra.5497s0027, Cagra.5557s0005, Cagra.5575s0006, Cagra.5627s0002, Cagra.5641s0070,
Cagra.5647s0008, Cagra.5928s0001, Cagra.5950s0003, Cagra.6019s0002, Cagra.6019s0004, Cagra.6103s0001, Cagra.6159s0001, Cagra.6254s0042, Cagra.6307s0008, Cagra.6321s0001, Cagra.6624s0037, Cagra.6942s0027, Cagra.6943s0005, Cagra.7286s0003, Cagra.7484s0002, Cagra.7592s0001, Cagra.7658s0001, Cagra.8005s0010, Cagra.8164s0005, Cagra.8164s0008, Cagra.8193s0004, Cagra.8284s0006, Cagra.8306s0001, Cagra.8372s0011, Cagra.8563s0006,
Cagra.8707s0002, Cagra.9017s0006, Cagra.9162s0002, Cagra.9553s0007, Cagra.9616s0002, Cagra.9757s0008
